Amino acid metabolism > biosynthesis > pyruvate family > pyruvate-derived amino acids > ketol-acid reductoisomerase
Ostreococcus lucimarinus, MapMan bin assignment (Mercator4 X4, Ensembl Plants 39)

Identifier: 4.1.3.2.2
Parent bin: Amino acid metabolism > biosynthesis > pyruvate family > pyruvate-derived amino acids

Genes assigned to this bin (1):
- OSTLU_30575 (predicted protein)
